# Pigt
Organism: Mus musculus (translated from human by orthology)
Identifier: Q8BXQ2
Protein name: GPI-anchor transamidase component PIGT

Regulation collected from pathway and interaction resources:
- Ar (Androgen receptor) regulates transcription of Pigt [HTRIdb; PMID 20610535]
- Binding partners, no direction known: Gpaa1 [BioGRID, HINT, HPRD, IntAct; PMID 11483512, 33961781, 35165458, 35551457, 37684232]; Pigk [HINT, HPRD, IntAct; PMID 11483512, 12582175, 33961781, 35165458, 35551457, 37684232]; Pigs [HINT, IntAct; PMID 11483512, 12802054, 33961781, 35165458, 35551457, 37684232]; Upf3a [HPRD, SPIKE; PMID 16169070]